folate polyglutamylation II

Organism: Calotropis gigantea
Source: CgiganteaCyc enzyme list, placed on PMN pathways by enzyme name (computationally predicted pathway/genome database)

Reactions in order:
1. a tetrahydrofolate + n-1 H2O => 5,6,7,8-tetrahydrofolate + n-1 L-glutamate (EC 3.4.19.9; RXN-3741)
   enzyme: Folatepolyglutamate(n), encoded by CAL_G001860
   follows step 2
2. a folylpolyglutamate(n) + L-glutamate + ATP => a folylpolyglutamate(n) + phosphate + ADP (EC 6.3.2.17; RXN-3742)
   enzyme: Tetrahydrofolate synthase, encoded by CAL_G000462, CAL_G002323

Genes (3): CAL_G001860, CAL_G000462, CAL_G002323

Identifier: PWY-2161B-PMN
Pathway class: Folate Biosynthesis
Linked pathways: tetrahydrofolate biosynthesis II

Summary (from the reference record of this pathway):
General background: Folates represent key compounds involved in one-carbon metabolism including the biosynthesis of methionine, purines, thymidylate and panthotenate [PMID 11337394]. In general, tetrahydrofolates have a γ-linked polyglutamyl tail with up to seven residues linked to the first glutamate which are subject to ongoing synthesis and turnover [PMID 11960743]. The polyglutamyl tail has been discussed as critical pre-condition for enzyme activity; whereas in contrast to that most carriers prefer monoglutamates [PMID 11310973] About the pathway: There are two enzymes involved in this pathway, the folylpolyglutamate synthase that catalyzes the conversion of folates to polyglutamates and the γ-glutamyl hydrolase (also referred to as pteroyl-γ-glutamyl hydrolase that catalyzes the opposite reaction. Both folypolylglutamate synthase and γ-glutamyl hydrolase exist in Arabidopsis as small gene families. Three cDNA's encoded for folylpolyglutamate synthetase activity (FPGS) but did not exhibit any dihydrofolate synthetase activity (DHFS). The FPGS in generating the polyglutamylated isoforms prevent the transport of unconjugated tetrahydrofolates and process their cell-compartment-dependent biosynthesis [PMID 11752472]. The γ-glutamyl hydrolase has been shown to exist in Arabidopsis in a small family of genes that are tandemly arranged on chromosome 1. Two out of those three genes encoding for the hydrolase have been recombinant expressed and partially characterized in E. coli. They differ in terms of their cleavage pattern indicating that they may complement each other in hydrolyzing the polyglutamyl tail in vivo [PMID 15961386]. It is also interesting to notice the finding that folate deglutamylation may occur extracellularly in plants although the physiological meaning remains to be determined [PMID 8912628].
